Phosphatidylglycerol biosynthesis in Tabrizicola piscis

Class: Phospholipid metabolism. Proteins placed by automatic annotation (unreviewed entries).

Sub-pathway: phosphatidylglycerol from CDP-diacylglycerol
Step 2 of 2: phosphatidylglycerophosphatase (EC 3.1.3.27). Genes: EI545_01795 (A0A3S8U296)
  a 1,2-diacyl-sn-glycero-3-phospho-(1'-sn-glycero-3'-phosphate) + H2O = a 1,2-diacyl-sn-glycero-3-phospho-(1'-sn-glycerol) + phosphate [RHEA:33751]
